# C5-Branched dibasic acid metabolism - Francisella hispaniensis 3523
KEGG pathway fcn00660
Organism: Francisella hispaniensis 3523 (Prokaryotes > Bacteria > other Gammaproteobacteria > Francisella)
Projected from a reference pathway through KEGG orthologs, so not all of it need apply to this organism.
Class: Metabolism > Carbohydrate metabolism

[Isoleucine biosynthesis, pyruvate => 2-oxobutanoate (module M00535, partly present)]
1) Pyruvate => (R)-2-Methylmalate. Reaction R07399. No gene is listed for this step.
2) (R)-2-Methylmalate <=> 2-Methylmaleate. (R)-2-Methylmalate <=> 2-Methylmaleate + H2O (R03896, EC 4.2.1.35). Catalysed by 3-isopropylmalate/(R)-2-methylmalate dehydratase large subunit: FN3523_0040; 3-isopropylmalate/(R)-2-methylmalate dehydratase small subunit: FN3523_0039.
3) 2-Methylmaleate <=> D-erythro-3-Methylmalate. 2-Methylmaleate + H2O <=> D-erythro-3-Methylmalate (R03898, EC 4.2.1.35). Catalysed by 3-isopropylmalate/(R)-2-methylmalate dehydratase large subunit: FN3523_0040; 3-isopropylmalate/(R)-2-methylmalate dehydratase small subunit: FN3523_0039.
4) D-erythro-3-Methylmalate <=> 2-Oxobutanoate. 2-Oxobutanoate + CO2 + NADH + H+ <=> D-erythro-3-Methylmalate + NAD+ (R00994, EC 1.1.1.85). Catalysed by 3-isopropylmalate dehydrogenase: FN3523_0038.

[Further reactions]
Pyruvate => (S)-2-Acetolactate. (S)-2-Acetolactate + CO2 <=> 2 Pyruvate (R00226, EC 2.2.1.6). Catalysed by acetolactate synthase I/II/III large subunit: FN3523_0836; acetolactate synthase I/III small subunit: FN3523_0837.
Itaconate <=> Itaconyl-CoA. ATP + Itaconate + CoA <=> ADP + Orthophosphate + Itaconyl-CoA (R02404, EC 6.2.1.5). Catalysed by succinyl-CoA synthetase alpha subunit: FN3523_0534; succinyl-CoA synthetase beta subunit: FN3523_0535.
